Pentose phosphate pathway - Acinetobacter gyllenbergii
KEGG pathway agyl00030
Organism: Acinetobacter gyllenbergii (Prokaryotes > Bacteria > other Gammaproteobacteria > Acinetobacter)
Genes are placed on KEGG's reference pathway by orthology. The organism may not use every step.
Class: Metabolism > Carbohydrate metabolism

The pentose phosphate pathway is a process of glucose turnover that produces NADPH as reducing equivalents and pentoses as essential parts of nucleotides. There are two different phases in the pathway. One is irreversible oxidative phase in which glucose-6P is converted to ribulose-5P by oxidative decarboxylation, and NADPH is generated. The other is reversible non-oxidative phase in which phosphorylated sugars are interconverted to generate xylulose-5P, ribulose-5P, and ribose-5P. Phosphoribosyl pyrophosphate (PRPP) formed from ribose-5P is an activated compound used in the biosynthesis of histidine and purine/pyrimidine nucleotides. This pathway map also shows the Entner-Doudoroff pathway where 6-P-gluconate is dehydrated and then cleaved into pyruvate and glyceraldehyde-3P.

Pentose phosphate pathway, non-oxidative phase, fructose-6P => ribose-5P (module M00007, complete in this genome):
1) D-Fructose 6-phosphate + D-Glyceraldehyde 3-phosphate <=> D-Erythrose 4-phosphate + D-Xylulose 5-phosphate (R01067, EC 2.2.1.1). Catalysed by transketolase: tkt (FPL18_14775).
2) D-Erythrose 4-phosphate + D-Fructose 6-phosphate <=> Sedoheptulose 7-phosphate + D-Glyceraldehyde 3-phosphate. Sedoheptulose 7-phosphate + D-Glyceraldehyde 3-phosphate <=> D-Erythrose 4-phosphate + D-Fructose 6-phosphate (R08575, EC 2.2.1.2). Catalysed by transaldolase: tal (FPL18_14090).
3) Sedoheptulose 7-phosphate + D-Glyceraldehyde 3-phosphate <=> D-Ribose 5-phosphate + D-Xylulose 5-phosphate (R01641, EC 2.2.1.1). Catalysed by transketolase: tkt.
4) D-Xylulose 5-phosphate <=> D-Ribulose 5-phosphate. D-Ribulose 5-phosphate <=> D-Xylulose 5-phosphate (R01529, EC 5.1.3.1). Catalysed by ribulose-phosphate 3-epimerase: FPL18_03370.
5) D-Ribulose 5-phosphate <=> D-Ribose 5-phosphate. D-Ribose 5-phosphate <=> D-Ribulose 5-phosphate (R01056, EC 5.3.1.6). Catalysed by ribose 5-phosphate isomerase A: rpiA (FPL18_17460).

Pentose phosphate pathway (Pentose phosphate cycle) (module M00004, partly present):
1) beta-D-Glucose 6-phosphate => D-Glucono-1,5-lactone 6-phosphate. Reaction R02736 or R10907. No gene is listed for this step.
2) D-Glucono-1,5-lactone 6-phosphate => 6-Phospho-D-gluconate. Reaction R02035. No gene is listed for this step.
3) 6-Phospho-D-gluconate => D-Ribulose 5-phosphate. Reaction R01528 or R10221. No gene is listed for this step.
4) D-Ribulose 5-phosphate <=> D-Xylulose 5-phosphate. Reaction R01529 (FPL18_03370), as in step 4 of module M00007.
5) From the product of step 3: D-Ribulose 5-phosphate <=> D-Ribose 5-phosphate. Reaction R01056 (rpiA), as in step 5 of module M00007.
6) D-Ribose 5-phosphate + D-Xylulose 5-phosphate <=> Sedoheptulose 7-phosphate + D-Glyceraldehyde 3-phosphate. Reaction R01641 (tkt), as in step 3 of module M00007.
7) Sedoheptulose 7-phosphate + D-Glyceraldehyde 3-phosphate <=> D-Erythrose 4-phosphate + D-Fructose 6-phosphate. Reaction R08575 (tal), as in step 2 of module M00007.
8) D-Erythrose 4-phosphate + D-Xylulose 5-phosphate <=> D-Fructose 6-phosphate + D-Glyceraldehyde 3-phosphate. Reaction R01067 (tkt), as in step 1 of module M00007.
9) D-Fructose 6-phosphate <=> alpha-D-Glucose 6-phosphate. alpha-D-Glucose 6-phosphate <=> D-Fructose 6-phosphate (R13199, EC 5.3.1.9). Catalysed by glucose-6-phosphate isomerase: FPL18_06560.
10) alpha-D-Glucose 6-phosphate <=> beta-D-Glucose 6-phosphate (R02739, EC 5.3.1.9). Catalysed by glucose-6-phosphate isomerase: FPL18_06560.

Further reactions:
* D-Fructose 1,6-bisphosphate <=> D-Glyceraldehyde 3-phosphate. D-Fructose 1,6-bisphosphate <=> Glycerone phosphate + D-Glyceraldehyde 3-phosphate (R01068, EC 4.1.2.13). Catalysed by fructose-bisphosphate aldolase, class II: FPL18_17895.
* D-Ribose 5-phosphate <=> 5-Phospho-alpha-D-ribose 1-diphosphate. ATP + D-Ribose 5-phosphate <=> AMP + 5-Phospho-alpha-D-ribose 1-diphosphate (R01049, EC 2.7.6.1). Catalysed by ribose-phosphate pyrophosphokinase: FPL18_02475, FPL18_03255.
* D-Fructose 1,6-bisphosphate => D-Fructose 6-phosphate. D-Fructose 1,6-bisphosphate + H2O <=> D-Fructose 6-phosphate + Orthophosphate (R00762, EC 3.1.3.11). Catalysed by fructose-1,6-bisphosphatase I: FPL18_00815.
* alpha-D-Glucose 6-phosphate <=> beta-D-Fructose 6-phosphate (R02740, EC 5.3.1.9). Catalysed by glucose-6-phosphate isomerase: FPL18_06560.
* D-Gluconic acid <=> 2-Keto-D-gluconic acid. D-Gluconic acid + NADP+ <=> 2-Keto-D-gluconic acid + NADPH + H+ (R01739, EC 1.1.1.215). Catalysed by glyoxylate/hydroxypyruvate/2-ketogluconate reductase: FPL18_13220.
* alpha-D-Ribose 1-phosphate <=> D-Ribose 5-phosphate (R01057, EC 5.4.2.2). Catalysed by phosphomannomutase / phosphoglucomutase: FPL18_02225.
* D-Glucose => D-Glucono-1,5-lactone. D-Glucose + Ubiquinone <=> D-Glucono-1,5-lactone + Ubiquinol (R06620, EC 1.1.5.2). Catalysed by quinoprotein glucose dehydrogenase: FPL18_10510.

Modules complete in this genome:
* PRPP biosynthesis, ribose-5P => PRPP (M00005)
* Pentose phosphate pathway, non-oxidative phase, fructose-6P => ribose-5P (M00007)
